Organism: Pisum sativum
Source: MapMan bin assignment (PLAZA 5.0)

Component (1):
Psat5g071960

Component (1):
Psat5g080840

MapMan bin: RNA biosynthesis > RNA polymerase II-dependent transcription > transcription elongation > SPT4-SPT5 transcription elongation complex
Identifier: 15.3.5.3
Parent bin: RNA biosynthesis > RNA polymerase II-dependent transcription > transcription elongation
Child terms with annotated genes: RNA biosynthesis > RNA polymerase II-dependent transcription > transcription elongation > SPT4-SPT5 transcription elongation complex > component SPT4 (1); RNA biosynthesis > RNA polymerase II-dependent transcription > transcription elongation > SPT4-SPT5 transcription elongation complex > component SPT5 (1)
